Organism: Actinokineospora terrae. Proteins placed by automatic annotation (unreviewed entries).

Sub-pathway: S-adenosylmethioninamine from S-adenosyl-L-methionine
Step 1 of 1: adenosylmethionine decarboxylase (EC 4.1.1.50). Genes: speH (SAMN04487818_106456, A0A1H9TU44)
  S-adenosyl-L-methionine + H(+) = S-adenosyl 3-(methylsulfanyl)propylamine + CO2 [RHEA:15981]

Pathway: S-adenosylmethioninamine biosynthesis (amine and polyamine biosynthesis) in Actinokineospora terrae.
